Alpha-ribazole biosynthesis in Dokdonia pacifica

Class: Nucleoside biosynthesis. Proteins placed by automatic annotation (unreviewed entries).

Sub-pathway: alpha-ribazole from 5,6-dimethylbenzimidazole
Step 1 of 2: nicotinate-nucleotide--dimethylbenzimidazole phosphoribosyltransferase (EC 2.4.2.21). Genes: cobT (SAMN06265376_103344, A0A238ZLX7)
  5,6-dimethylbenzimidazole + nicotinate beta-D-ribonucleotide = alpha-ribazole 5'-phosphate + nicotinate + H(+) [RHEA:11196]
